Organism: Dyella solisilvae. Proteins placed by automatic annotation (unreviewed entries).

Sub-pathway: agmatine from L-arginine
Step 1 of 1: arginine decarboxylase (EC 4.1.1.19). Genes: speA (DVT68_11975, A0A370K948)
  L-arginine + H(+) = agmatine + CO2 [RHEA:17641]

Pathway: agmatine biosynthesis (amine and polyamine biosynthesis) in Dyella solisilvae.
